Organism: Marivibrio halodurans. Proteins placed by automatic annotation (unreviewed entries).

Sub-pathway: UMP from uracil
Step 1 of 1: uracil phosphoribosyltransferase (EC 2.4.2.9). Genes: upp (KAJ83_18710, A0A8J7S901)
  UMP + diphosphate = 5-phospho-alpha-D-ribose 1-diphosphate + uracil [RHEA:13017]

Pathway: UMP biosynthesis via salvage pathway (pyrimidine metabolism) in Marivibrio halodurans.
